Isoleucine, leucine, valine biosynthesis in Neorickettsia sennetsu Miyayama

Genome GCF_000013165.1 (Alphaproteobacteria); 1 of 11 orthologous groups present.

- AspB, Alanine aminotransferase (COG0436; EC 2.6.1.2): NSE_RS03085 (WP_011452139.1, 397 aa)
  L-alanine + 2-oxoglutarate = pyruvate + L-glutamate
Not found in this genome: IlvA (COG1171), IlvB (COG0028), IlvH (COG0440), IlvC (COG0059), IlvD (COG0129), LeuA (COG0119), LeuC (COG0065), LeuD (COG0066), IlvE (COG0115), TyrB (COG1448)
